# Nutrient uptake > phosphorus assimilation > phosphate signalling > regulatory protein (SPX)

Organism: Eucalyptus grandis
Source: MapMan bin assignment (PLAZA 5.0)

Genes assigned to this bin (5):
- LOC104419376 (SPX domain-containing protein 4)
- LOC104436692 (SPX domain-containing protein 1)
- LOC104437038 (SPX domain-containing protein 2)
- LOC104438539 (SPX domain-containing protein 1)
- LOC104442272 (SPX domain-containing protein 3)

Identifier: 25.3.1.2
Parent bin: Nutrient uptake > phosphorus assimilation > phosphate signalling
